Reactions with no subsystem in Hapterophycus canaliculatus (part 24 of 24)
Subsystem of phaeogem Hapterophycus canaliculatus MALE, a genome-scale metabolic model of Hapterophycus canaliculatus. It holds 1202 reactions and 6835 genes.

- a [protein] (L-serine/L-threonine) phosphate + H2O -> a [protein]-(L-serine/L-threonine) + phosphate in the cytosol. 3-hydroxy 3-methylglutaryl coenzymeA reductase phosphatase, encoded by (H_canaliculatus_M_contigs56654_1_1 and H_canaliculatus_M_contigs9180_1_1) or (H_canaliculatus_M_contigs4288_1_2 and H_canaliculatus_M_contigs26906_2_2 and H_canaliculatus_M_contigs1380_1_2 and H_canaliculatus_M_contigs40191_1_1 and H_canaliculatus_M_contigs26906_1_1) or (H_canaliculatus_M_contigs8203_2_1) or (H_canaliculatus_M_contigs2064_2_1) or (H_canaliculatus_M_contigs53861_1_1 and H_canaliculatus_M_contigs32809_1_1 and H_canaliculatus_M_contigs30301_1_1 and H_canaliculatus_M_contigs46080_1_1 and H_canaliculatus_M_contigs27763_1_1 and H_canaliculatus_M_contigs35636_1_1 and H_canaliculatus_M_contigs43302_1_1) or (H_canaliculatus_M_contigs76812_1_1 and H_canaliculatus_M_contigs26680_2_1 and H_canaliculatus_M_contigs28657_1_1 and H_canaliculatus_M_contigs49147_1_1) or (H_canaliculatus_M_contigs1922_1_1) or (H_canaliculatus_M_contigs70757_1_1) or (H_canaliculatus_M_contigs14271_1_1 and H_canaliculatus_M_contigs40257_1_1) or (H_canaliculatus_M_contigs9366_1_1) or (H_canaliculatus_M_contigs13346_2_1 and H_canaliculatus_M_contigs5908_1_1) or (H_canaliculatus_M_contigs16575_1_1 and H_canaliculatus_M_contigs18204_1_1) or (H_canaliculatus_M_contigs46358_1_1 and H_canaliculatus_M_contigs18874_1_1) or (H_canaliculatus_M_contigs74431_1_1) or (H_canaliculatus_M_contigs70575_1_1 and H_canaliculatus_M_contigs25735_1_5) or (H_canaliculatus_M_contigs12083_1_1) or (H_canaliculatus_M_contigs4297_1_1) or (H_canaliculatus_M_contigs38060_1_1 and H_canaliculatus_M_contigs20179_1_1) or (H_canaliculatus_M_contigs10443_1_1) or (H_canaliculatus_M_contigs3947_2_1) or (H_canaliculatus_M_contigs70597_1_1) or (H_canaliculatus_M_contigs16996_1_1 and H_canaliculatus_M_contigs21634_1_1 and H_canaliculatus_M_contigs49596_1_1 and H_canaliculatus_M_contigs15904_2_1) or (H_canaliculatus_M_contigs58328_1_1 and H_canaliculatus_M_contigs47244_1_1 and H_canaliculatus_M_contigs68264_1_1) or (H_canaliculatus_M_contigs36604_1_1 and H_canaliculatus_M_contigs25893_1_1 and H_canaliculatus_M_contigs7870_1_1 and H_canaliculatus_M_contigs31401_1_1 and H_canaliculatus_M_contigs42407_1_1 and H_canaliculatus_M_contigs27663_1_1) or (H_canaliculatus_M_contigs55116_1_1) or (H_canaliculatus_M_contigs37579_1_1) or (H_canaliculatus_M_contigs28303_1_1 and H_canaliculatus_M_contigs33377_1_1 and H_canaliculatus_M_contigs8602_1_1 and H_canaliculatus_M_contigs9864_1_1) or (H_canaliculatus_M_contigs14692_1_1 and H_canaliculatus_M_contigs1719_1_1) or (H_canaliculatus_M_contigs26282_1_1) or (H_canaliculatus_M_contigs27897_1_1) or (H_canaliculatus_M_contigs71423_1_1) or (H_canaliculatus_M_contigs61887_1_1 and H_canaliculatus_M_contigs35094_1_2) or (H_canaliculatus_M_contigs21816_1_1 and H_canaliculatus_M_contigs48892_1_1) or (H_canaliculatus_M_contigs64266_1_1) or (H_canaliculatus_M_contigs31589_1_1 and H_canaliculatus_M_contigs31589_2_1 and H_canaliculatus_M_contigs43469_2_1 and H_canaliculatus_M_contigs44312_1_1) or (H_canaliculatus_M_contigs13767_1_1 and H_canaliculatus_M_contigs5325_2_1) or (H_canaliculatus_M_contigs36604_1_1) or (H_canaliculatus_M_contigs189_1_1) or (H_canaliculatus_M_contigs76647_1_1) or (H_canaliculatus_M_contigs12474_1_1) or (H_canaliculatus_M_contigs28303_1_1 and H_canaliculatus_M_contigs8602_1_1) or (H_canaliculatus_M_contigs6458_1_2) or (H_canaliculatus_M_contigs2862_2_1) or (H_canaliculatus_M_contigs16996_1_1) or (H_canaliculatus_M_contigs10960_2_1) or (H_canaliculatus_M_contigs8845_2_1) or (H_canaliculatus_M_contigs4320_2_3) or (H_canaliculatus_M_contigs36722_1_1) or (H_canaliculatus_M_contigs13346_2_1) or (H_canaliculatus_M_contigs20537_1_1 and H_canaliculatus_M_contigs19154_1_1) or (H_canaliculatus_M_contigs3529_2_1) or (H_canaliculatus_M_contigs1476_1_1) or (H_canaliculatus_M_contigs28076_1_1) or (H_canaliculatus_M_contigs224_1_2) or (H_canaliculatus_M_contigs44312_1_1) or (H_canaliculatus_M_contigs2997_3_1 and H_canaliculatus_M_contigs39509_1_1) or (H_canaliculatus_M_contigs1783_1_1) or (H_canaliculatus_M_contigs1841_2_1) or (H_canaliculatus_M_contigs17649_1_1) or (H_canaliculatus_M_contigs47244_1_1 and H_canaliculatus_M_contigs68264_1_1) or (H_canaliculatus_M_contigs41001_1_1) or (H_canaliculatus_M_contigs7754_1_1) or (H_canaliculatus_M_contigs556_2_1) or (H_canaliculatus_M_contigs33058_1_1) or (H_canaliculatus_M_contigs4045_1_1) or (H_canaliculatus_M_contigs36224_1_1) or (H_canaliculatus_M_contigs55543_1_1) or (H_canaliculatus_M_contigs21816_1_1) or (H_canaliculatus_M_contigs21634_1_1) or (H_canaliculatus_M_contigs21868_1_1) or (H_canaliculatus_M_contigs29753_2_1) or (H_canaliculatus_M_contigs32533_1_1) or (H_canaliculatus_M_contigs3620_2_1) or (H_canaliculatus_M_contigs48892_1_1) or (H_canaliculatus_M_contigs32698_1_1) or (H_canaliculatus_M_contigs12119_1_1) or (H_canaliculatus_M_contigs6131_2_1) or (H_canaliculatus_M_contigs31589_1_1) or (H_canaliculatus_M_contigs32809_1_1 and H_canaliculatus_M_contigs30301_1_1) or (H_canaliculatus_M_contigs994_1_1) or (H_canaliculatus_M_contigs416_3_1) or (H_canaliculatus_M_contigs1719_1_1) or (H_canaliculatus_M_contigs41802_1_1 and H_canaliculatus_M_contigs30777_1_1 and H_canaliculatus_M_contigs8882_1_1) or (H_canaliculatus_M_contigs15904_2_1) or (H_canaliculatus_M_contigs20887_1_1) or (H_canaliculatus_M_contigs15568_1_1) or (H_canaliculatus_M_contigs43302_1_1) or (H_canaliculatus_M_contigs36681_1_1) or (H_canaliculatus_M_contigs17406_1_1) or (H_canaliculatus_M_contigs40257_1_1) or (H_canaliculatus_M_contigs53237_1_1) or (H_canaliculatus_M_contigs53861_1_1) or (H_canaliculatus_M_contigs11723_2_1) or (H_canaliculatus_M_contigs40087_1_1) or (H_canaliculatus_M_contigs27326_1_1) or (H_canaliculatus_M_contigs201_4_1) or (H_canaliculatus_M_contigs22097_2_1) or (H_canaliculatus_M_contigs19920_3_1) or (H_canaliculatus_M_contigs62723_1_1) or (H_canaliculatus_M_contigs1689_1_1) or (H_canaliculatus_M_contigs4288_1_2) or (H_canaliculatus_M_contigs189_3_1) or (H_canaliculatus_M_contigs18811_1_3 and H_canaliculatus_M_contigs3633_1_1 and H_canaliculatus_M_contigs71423_1_1) or (H_canaliculatus_M_contigs13767_1_1) or (H_canaliculatus_M_contigs45158_1_1) or (H_canaliculatus_M_contigs13643_1_1) or (H_canaliculatus_M_contigs59228_2_1) or (H_canaliculatus_M_contigs19265_1_1) or (H_canaliculatus_M_contigs27116_1_1) or (H_canaliculatus_M_contigs41784_1_1) or (H_canaliculatus_M_contigs1380_1_2) or (H_canaliculatus_M_contigs19154_1_1) or (H_canaliculatus_M_contigs40087_1_1 and H_canaliculatus_M_contigs17608_1_1) or (H_canaliculatus_M_contigs3326_2_1) or (H_canaliculatus_M_contigs66312_1_1) or (H_canaliculatus_M_contigs2953_1_1 and H_canaliculatus_M_contigs76658_1_1) or (H_canaliculatus_M_contigs63919_1_1) or (H_canaliculatus_M_contigs17225_1_1) or (H_canaliculatus_M_contigs3633_1_1 and H_canaliculatus_M_contigs71423_1_1) or (H_canaliculatus_M_contigs27663_1_1 and H_canaliculatus_M_contigs25893_1_1) or (H_canaliculatus_M_contigs31576_1_1) or (H_canaliculatus_M_contigs14413_1_1) or (H_canaliculatus_M_contigs9864_1_1) or (H_canaliculatus_M_contigs44371_1_1) or (H_canaliculatus_M_contigs33377_1_1) or (H_canaliculatus_M_contigs64119_1_1) or (H_canaliculatus_M_contigs14271_1_1) or (H_canaliculatus_M_contigs31401_1_1) or (H_canaliculatus_M_contigs11708_1_1) or (H_canaliculatus_M_contigs33607_1_2) or (H_canaliculatus_M_contigs16064_1_1) or (H_canaliculatus_M_contigs46866_1_1) or (H_canaliculatus_M_contigs67494_1_1) or (H_canaliculatus_M_contigs6018_2_3) or (H_canaliculatus_M_contigs2475_1_3) or (H_canaliculatus_M_contigs1390_4_1) or (H_canaliculatus_M_contigs3686_1_1 and H_canaliculatus_M_contigs22514_1_1) or (H_canaliculatus_M_contigs17402_1_1) or (H_canaliculatus_M_contigs78041_1_1) or (H_canaliculatus_M_contigs29766_1_1) or (H_canaliculatus_M_contigs23354_1_1) or (H_canaliculatus_M_contigs18164_1_1) or (H_canaliculatus_M_contigs18811_1_3) or (H_canaliculatus_M_contigs11815_2_1) or (H_canaliculatus_M_contigs38418_1_1) or (H_canaliculatus_M_contigs41667_1_1) or (H_canaliculatus_M_contigs53861_1_1 and H_canaliculatus_M_contigs43302_1_1 and H_canaliculatus_M_contigs27763_1_1) or (H_canaliculatus_M_contigs65387_1_1) or (H_canaliculatus_M_contigs5328_1_1 and H_canaliculatus_M_contigs63280_1_1) or (H_canaliculatus_M_contigs28002_1_1) or (H_canaliculatus_M_contigs16575_1_1) or (H_canaliculatus_M_contigs8844_1_1) or (H_canaliculatus_M_contigs693_2_1) or (H_canaliculatus_M_contigs2472_1_2) or (H_canaliculatus_M_contigs12601_1_1) or (H_canaliculatus_M_contigs28303_1_1 and H_canaliculatus_M_contigs8602_1_1 and H_canaliculatus_M_contigs9864_1_1) or (H_canaliculatus_M_contigs48836_1_1 and H_canaliculatus_M_contigs1548_3_1) or (H_canaliculatus_M_contigs52450_1_1) or (H_canaliculatus_M_contigs35800_2_1 and H_canaliculatus_M_contigs35800_1_1 and H_canaliculatus_M_contigs29419_1_1 and H_canaliculatus_M_contigs17402_1_1) or (H_canaliculatus_M_contigs55433_1_1) or (H_canaliculatus_M_contigs26147_1_2) or (H_canaliculatus_M_contigs71302_1_1 and H_canaliculatus_M_contigs60742_1_1 and H_canaliculatus_M_contigs49316_1_1 and H_canaliculatus_M_contigs17250_1_1) or (H_canaliculatus_M_contigs22010_3_1) or (H_canaliculatus_M_contigs31289_3_1) or (H_canaliculatus_M_contigs21965_1_1 and H_canaliculatus_M_contigs33838_1_1) or (H_canaliculatus_M_contigs3344_2_1) or (H_canaliculatus_M_contigs54162_1_1 and H_canaliculatus_M_contigs63072_2_2) or (H_canaliculatus_M_contigs39763_1_1) or (H_canaliculatus_M_contigs19121_1_1) or (H_canaliculatus_M_contigs52890_1_1) or (H_canaliculatus_M_contigs4288_1_2 and H_canaliculatus_M_contigs26906_2_2) or (H_canaliculatus_M_contigs2870_1_1) or (H_canaliculatus_M_contigs51686_1_1) or (H_canaliculatus_M_contigs18874_1_1) or (H_canaliculatus_M_contigs435_5_1) or (H_canaliculatus_M_contigs41167_1_1) or (H_canaliculatus_M_contigs3786_1_1) or (H_canaliculatus_M_contigs30280_1_1) or (H_canaliculatus_M_contigs70575_1_1) or (H_canaliculatus_M_contigs17608_1_1) or (H_canaliculatus_M_contigs2570_1_1) or (H_canaliculatus_M_contigs39509_1_1) or (H_canaliculatus_M_contigs35800_1_1 and H_canaliculatus_M_contigs17402_1_1) or (H_canaliculatus_M_contigs25893_1_1) or (H_canaliculatus_M_contigs13250_1_1) or (H_canaliculatus_M_contigs44754_1_1 and H_canaliculatus_M_contigs62723_1_1) or (H_canaliculatus_M_contigs18204_1_1) or (H_canaliculatus_M_contigs35094_1_2) or (H_canaliculatus_M_contigs16996_1_1 and H_canaliculatus_M_contigs21634_1_1) or (H_canaliculatus_M_contigs40191_1_1) or (H_canaliculatus_M_contigs63_2_1) or (H_canaliculatus_M_contigs55008_1_1) or (H_canaliculatus_M_contigs63900_1_1) or (H_canaliculatus_M_contigs64843_1_1) or (H_canaliculatus_M_contigs14713_1_1) or (H_canaliculatus_M_contigs5625_2_1) or (H_canaliculatus_M_contigs55444_1_1) or (H_canaliculatus_M_contigs54432_1_1) or (H_canaliculatus_M_contigs44814_1_1) or (H_canaliculatus_M_contigs21385_1_1) or (H_canaliculatus_M_contigs30764_1_1) or (H_canaliculatus_M_contigs65330_1_1) or (H_canaliculatus_M_contigs43979_2_1) or (H_canaliculatus_M_contigs29684_1_1) or (H_canaliculatus_M_contigs55501_1_1) or (H_canaliculatus_M_contigs49378_1_1) or (H_canaliculatus_M_contigs39548_1_1) or (H_canaliculatus_M_contigs48180_1_1) or (H_canaliculatus_M_contigs14413_2_1) or (H_canaliculatus_M_contigs14062_1_1) or (H_canaliculatus_M_contigs6902_2_1) or (H_canaliculatus_M_contigs2718_1_1) or (H_canaliculatus_M_contigs5650_1_3) or (H_canaliculatus_M_contigs5719_1_1) or (H_canaliculatus_M_contigs48477_1_1) or (H_canaliculatus_M_contigs10173_1_1) or (H_canaliculatus_M_contigs78045_1_1) or (H_canaliculatus_M_contigs32632_1_1) or (H_canaliculatus_M_contigs69850_1_1) or (H_canaliculatus_M_contigs1874_1_1) or (H_canaliculatus_M_contigs9436_2_1) or (H_canaliculatus_M_contigs3891_1_1) or (H_canaliculatus_M_contigs56415_1_1) or (H_canaliculatus_M_contigs24575_1_1) or (H_canaliculatus_M_contigs12191_1_1) or (H_canaliculatus_M_contigs384_3_1) or (H_canaliculatus_M_contigs14212_1_1) or (H_canaliculatus_M_contigs10960_1_1) or (H_canaliculatus_M_contigs1478_1_1) or (H_canaliculatus_M_contigs75923_1_1) or (H_canaliculatus_M_contigs45197_1_1) or (H_canaliculatus_M_contigs56228_1_1) or (H_canaliculatus_M_contigs25258_1_1) or (H_canaliculatus_M_contigs3620_1_1) or (H_canaliculatus_M_contigs38996_1_1) or (H_canaliculatus_M_contigs31472_1_1) or (H_canaliculatus_M_contigs50121_1_1) or (H_canaliculatus_M_contigs19538_1_1) or (H_canaliculatus_M_contigs9150_1_1) or (H_canaliculatus_M_contigs156_8_1) or (H_canaliculatus_M_contigs53484_1_1) or (H_canaliculatus_M_contigs11132_4_1) or (H_canaliculatus_M_contigs17171_1_1) or (H_canaliculatus_M_contigs8347_1_1) or (H_canaliculatus_M_contigs25663_1_1).
- ATP + a [protein]-(L-serine/L-threonine) -> ADP + a [protein] (L-serine/L-threonine) phosphate + H+ in the cytosol. 2.7.11.13-RXN, encoded by (H_canaliculatus_M_contigs23940_1_1) or (H_canaliculatus_M_contigs42927_1_1 and H_canaliculatus_M_contigs57194_1_1 and H_canaliculatus_M_contigs14859_1_1) or (H_canaliculatus_M_contigs25474_1_1) or (H_canaliculatus_M_contigs7541_1_1) or (H_canaliculatus_M_contigs19039_1_1 and H_canaliculatus_M_contigs67457_1_1) or (H_canaliculatus_M_contigs12805_1_1) or (H_canaliculatus_M_contigs26838_1_1) or (H_canaliculatus_M_contigs30012_1_2 and H_canaliculatus_M_contigs668_1_1 and H_canaliculatus_M_contigs45424_1_1 and H_canaliculatus_M_contigs14029_1_6 and H_canaliculatus_M_contigs3422_1_1) or (H_canaliculatus_M_contigs197_1_1 and H_canaliculatus_M_contigs22913_1_1) or (H_canaliculatus_M_contigs66101_1_1 and H_canaliculatus_M_contigs59702_1_1 and H_canaliculatus_M_contigs61257_1_1) or (H_canaliculatus_M_contigs19592_1_1) or (H_canaliculatus_M_contigs37043_1_1 and H_canaliculatus_M_contigs12117_1_1 and H_canaliculatus_M_contigs23659_1_1) or (H_canaliculatus_M_contigs603_2_1 and H_canaliculatus_M_contigs17188_1_2) or (H_canaliculatus_M_contigs5935_2_1) or (H_canaliculatus_M_contigs1118_1_1) or (H_canaliculatus_M_contigs27336_1_1 and H_canaliculatus_M_contigs9992_1_7) or (H_canaliculatus_M_contigs537_3_1) or (H_canaliculatus_M_contigs69836_1_1 and H_canaliculatus_M_contigs49203_1_1 and H_canaliculatus_M_contigs59494_1_1 and H_canaliculatus_M_contigs13168_1_2 and H_canaliculatus_M_contigs10247_1_1 and H_canaliculatus_M_contigs29963_1_1 and H_canaliculatus_M_contigs29601_1_1 and H_canaliculatus_M_contigs37354_1_1 and H_canaliculatus_M_contigs8556_1_1 and H_canaliculatus_M_contigs31933_1_1 and H_canaliculatus_M_contigs36771_1_1 and H_canaliculatus_M_contigs10416_1_1).
- a double-stranded oligonucleotide + H2O -> a double-stranded oligonucleotide + a nucleoside 5'-monophosphate in the cytosol. phosphodiesterase I, encoded by (H_canaliculatus_M_contigs39965_1_1) or (H_canaliculatus_M_contigs5557_1_1) or (H_canaliculatus_M_contigs56638_1_1) or (H_canaliculatus_M_contigs22881_1_1) or (H_canaliculatus_M_contigs35620_1_1) or (H_canaliculatus_M_contigs4651_1_1) or (H_canaliculatus_M_contigs5557_1_1 and H_canaliculatus_M_contigs25463_1_1) or (H_canaliculatus_M_contigs48175_1_1) or (H_canaliculatus_M_contigs24055_1_1) or (H_canaliculatus_M_contigs4651_1_1 and H_canaliculatus_M_contigs22881_1_1) or (H_canaliculatus_M_contigs10574_1_1) or (H_canaliculatus_M_contigs39965_1_1 and H_canaliculatus_M_contigs38417_1_1) or (H_canaliculatus_M_contigs38417_1_1) or (H_canaliculatus_M_contigs5557_1_1 and H_canaliculatus_M_contigs25463_1_1 and H_canaliculatus_M_contigs24055_1_1) or (H_canaliculatus_M_contigs4941_1_1) or (H_canaliculatus_M_contigs10574_1_1 and H_canaliculatus_M_contigs35620_1_1) or (H_canaliculatus_M_contigs65990_1_1 and H_canaliculatus_M_contigs17998_1_3) or (H_canaliculatus_M_contigs26008_2_1).
- a 1,3-β-D-glucan + H2O -> a 1,3-β-D-glucan + D-glucopyranose in the cytosol. 3.2.1.39-RXN, encoded by (H_canaliculatus_M_contigs39660_1_1 and H_canaliculatus_M_contigs32347_1_1 and H_canaliculatus_M_contigs18112_1_1) or (H_canaliculatus_M_contigs51154_1_1) or (H_canaliculatus_M_contigs12717_1_1) or (H_canaliculatus_M_contigs955_1_1 and H_canaliculatus_M_contigs17464_1_1).
- a 1,3-β-D-glucan + H2O -> a 1,3-β-D-glucan + α-D-glucopyranose in the cytosol. 3.2.1.58-RXN, encoded by (H_canaliculatus_M_contigs13190_1_2) or (H_canaliculatus_M_contigs37546_1_1) or (H_canaliculatus_M_contigs26350_1_2) or (H_canaliculatus_M_contigs30355_1_2 and H_canaliculatus_M_contigs37546_1_1) or (H_canaliculatus_M_contigs13190_1_2 and H_canaliculatus_M_contigs30355_1_2 and H_canaliculatus_M_contigs37546_1_1) or (H_canaliculatus_M_contigs10244_1_1) or (H_canaliculatus_M_contigs30355_1_2) or (H_canaliculatus_M_contigs39304_1_1) or (H_canaliculatus_M_contigs46146_1_1).
- a 1,3-α-D-glucan + H2O -> a 1,3-α-D-glucan + D-glucopyranose in the cytosol. 3.2.1.59-RXN, encoded by (H_canaliculatus_M_contigs6652_2_1 and H_canaliculatus_M_contigs40033_1_1) or (H_canaliculatus_M_contigs2330_1_4 and H_canaliculatus_M_contigs285_1_1) or (H_canaliculatus_M_contigs518_1_1) or (H_canaliculatus_M_contigs50573_1_1 and H_canaliculatus_M_contigs44581_1_1 and H_canaliculatus_M_contigs6225_1_1) or (H_canaliculatus_M_contigs5571_1_1 and H_canaliculatus_M_contigs434_1_1) or (H_canaliculatus_M_contigs6639_1_1) or (H_canaliculatus_M_contigs26493_1_1) or (H_canaliculatus_M_contigs2330_1_4 and H_canaliculatus_M_contigs285_1_1 and H_canaliculatus_M_contigs6639_1_1 and H_canaliculatus_M_contigs2520_1_1 and H_canaliculatus_M_contigs2649_1_1 and H_canaliculatus_M_contigs20112_1_1 and H_canaliculatus_M_contigs30639_1_1 and H_canaliculatus_M_contigs518_1_1) or (H_canaliculatus_M_contigs31733_1_1 and H_canaliculatus_M_contigs24255_1_1) or (H_canaliculatus_M_contigs20112_1_1 and H_canaliculatus_M_contigs30639_1_1) or (H_canaliculatus_M_contigs2649_1_1) or (H_canaliculatus_M_contigs1090_1_1) or (H_canaliculatus_M_contigs35559_1_1) or (H_canaliculatus_M_contigs48493_1_1 and H_canaliculatus_M_contigs8166_1_1) or (H_canaliculatus_M_contigs20187_1_1) or (H_canaliculatus_M_contigs2330_1_4 and H_canaliculatus_M_contigs518_1_1 and H_canaliculatus_M_contigs285_1_1) or (H_canaliculatus_M_contigs2330_1_4 and H_canaliculatus_M_contigs2520_1_1 and H_canaliculatus_M_contigs518_1_1 and H_canaliculatus_M_contigs285_1_1) or (H_canaliculatus_M_contigs43703_1_1) or (H_canaliculatus_M_contigs29706_1_1) or (H_canaliculatus_M_contigs27040_1_1) or (H_canaliculatus_M_contigs46033_1_1) or (H_canaliculatus_M_contigs28331_3_1) or (H_canaliculatus_M_contigs18062_1_1 and H_canaliculatus_M_contigs12814_1_3 and H_canaliculatus_M_contigs18804_1_1 and H_canaliculatus_M_contigs13157_1_1 and H_canaliculatus_M_contigs10629_1_1 and H_canaliculatus_M_contigs32505_1_1 and H_canaliculatus_M_contigs2553_1_1) or (H_canaliculatus_M_contigs31393_1_1).
- a 1,3-α-D-glucan + H2O -> a 1,3-α-D-glucan + D-glucopyranose in the cytosol. 3.2.1.84-RXN, encoded by (H_canaliculatus_M_contigs21542_1_1) or (H_canaliculatus_M_contigs58321_1_1) or (H_canaliculatus_M_contigs28435_1_1) or (H_canaliculatus_M_contigs39550_1_1) or (H_canaliculatus_M_contigs39550_1_1 and H_canaliculatus_M_contigs28435_1_1 and H_canaliculatus_M_contigs40947_1_1 and H_canaliculatus_M_contigs55341_1_1 and H_canaliculatus_M_contigs48876_1_2) or (H_canaliculatus_M_contigs40947_1_1) or (H_canaliculatus_M_contigs30647_1_1) or (H_canaliculatus_M_contigs39550_1_1 and H_canaliculatus_M_contigs48876_1_2) or (H_canaliculatus_M_contigs55341_1_1) or (H_canaliculatus_M_contigs55341_1_1 and H_canaliculatus_M_contigs39550_1_1 and H_canaliculatus_M_contigs48876_1_2 and H_canaliculatus_M_contigs40947_1_1) or (H_canaliculatus_M_contigs61112_1_1) or (H_canaliculatus_M_contigs15797_1_1) or (H_canaliculatus_M_contigs39550_1_1 and H_canaliculatus_M_contigs28435_1_1 and H_canaliculatus_M_contigs40947_1_1 and H_canaliculatus_M_contigs55341_1_1 and H_canaliculatus_M_contigs48876_1_2 and H_canaliculatus_M_contigs30647_1_1).
- UDP-α-D-glucose + a 1,3-α-D-glucan -> a 1,3-α-D-glucan + UDP in the cytosol. ALPHA-13-GLUCAN-SYNTHASE-RXN, encoded by H_canaliculatus_M_contigs2351_1_1.
- a myosin-actin complex + ATP + H2O -> a myosin-actin complex + ADP + phosphate + H+ in the cytosol. ATP phosphohydrolase (protein-secreting), encoded by (H_canaliculatus_M_contigs62552_1_1) or (H_canaliculatus_M_contigs8855_1_1 and H_canaliculatus_M_contigs72108_1_1 and H_canaliculatus_M_contigs30336_1_1) or (H_canaliculatus_M_contigs36599_1_1 and H_canaliculatus_M_contigs58756_1_1) or (H_canaliculatus_M_contigs22523_1_5) or (H_canaliculatus_M_contigs15577_1_1) or (H_canaliculatus_M_contigs72108_1_1) or (H_canaliculatus_M_contigs5037_1_1) or (H_canaliculatus_M_contigs21726_1_1) or (H_canaliculatus_M_contigs43785_1_1) or (H_canaliculatus_M_contigs65822_1_1 and H_canaliculatus_M_contigs36954_1_1 and H_canaliculatus_M_contigs33161_1_2) or (H_canaliculatus_M_contigs31198_1_1 and H_canaliculatus_M_contigs71791_1_1) or (H_canaliculatus_M_contigs23178_2_1) or (H_canaliculatus_M_contigs35758_1_1) or (H_canaliculatus_M_contigs13337_1_1) or (H_canaliculatus_M_contigs8855_2_1) or (H_canaliculatus_M_contigs24485_1_1) or (H_canaliculatus_M_contigs63690_1_1) or (H_canaliculatus_M_contigs43832_1_1) or (H_canaliculatus_M_contigs17896_1_1) or (H_canaliculatus_M_contigs36599_1_1) or (H_canaliculatus_M_contigs58756_1_1) or (H_canaliculatus_M_contigs49415_1_1) or (H_canaliculatus_M_contigs39413_1_1 and H_canaliculatus_M_contigs34819_1_2) or (H_canaliculatus_M_contigs13248_1_1) or (H_canaliculatus_M_contigs31512_1_1) or (H_canaliculatus_M_contigs15437_1_2) or (H_canaliculatus_M_contigs13337_1_1 and H_canaliculatus_M_contigs76235_1_1 and H_canaliculatus_M_contigs60974_1_1) or (H_canaliculatus_M_contigs47798_1_1) or (H_canaliculatus_M_contigs13337_1_1 and H_canaliculatus_M_contigs565_1_1 and H_canaliculatus_M_contigs62552_1_1 and H_canaliculatus_M_contigs15577_1_1 and H_canaliculatus_M_contigs76235_1_1 and H_canaliculatus_M_contigs43832_1_1 and H_canaliculatus_M_contigs34203_1_1 and H_canaliculatus_M_contigs60974_1_1) or (H_canaliculatus_M_contigs35758_1_1 and H_canaliculatus_M_contigs4522_1_1) or (H_canaliculatus_M_contigs21580_1_2 and H_canaliculatus_M_contigs48906_1_1) or (H_canaliculatus_M_contigs1902_1_1) or (H_canaliculatus_M_contigs31925_1_1 and H_canaliculatus_M_contigs57409_1_1) or (H_canaliculatus_M_contigs7255_1_3) or (H_canaliculatus_M_contigs57700_1_1 and H_canaliculatus_M_contigs36954_1_1 and H_canaliculatus_M_contigs65822_1_1 and H_canaliculatus_M_contigs33161_1_2) or (H_canaliculatus_M_contigs66635_1_1 and H_canaliculatus_M_contigs17481_1_1).
- a kinesin-microtubules complex + ATP + H2O -> a kinesin-microtubules complex + ADP + phosphate + H+ in the cytosol. plus-end-directed microtubule motor, encoded by (H_canaliculatus_M_contigs44827_1_1 and H_canaliculatus_M_contigs49945_1_1 and H_canaliculatus_M_contigs6028_1_1) or (H_canaliculatus_M_contigs6028_1_1) or (H_canaliculatus_M_contigs4220_3_1) or (H_canaliculatus_M_contigs4671_1_1) or (H_canaliculatus_M_contigs20643_1_1 and H_canaliculatus_M_contigs55423_1_1) or (H_canaliculatus_M_contigs2567_1_1) or (H_canaliculatus_M_contigs18212_1_1) or (H_canaliculatus_M_contigs4676_1_1) or (H_canaliculatus_M_contigs8945_1_1) or (H_canaliculatus_M_contigs19922_1_1) or (H_canaliculatus_M_contigs13902_1_1) or (H_canaliculatus_M_contigs6613_1_1) or (H_canaliculatus_M_contigs315_1_1) or (H_canaliculatus_M_contigs20117_1_1) or (H_canaliculatus_M_contigs16697_1_1) or (H_canaliculatus_M_contigs382_2_1) or (H_canaliculatus_M_contigs31237_1_2) or (H_canaliculatus_M_contigs44827_1_1 and H_canaliculatus_M_contigs6028_1_1) or (H_canaliculatus_M_contigs18514_1_1) or (H_canaliculatus_M_contigs7175_1_1) or (H_canaliculatus_M_contigs3406_1_5) or (H_canaliculatus_M_contigs17422_1_1) or (H_canaliculatus_M_contigs5427_2_1) or (H_canaliculatus_M_contigs48643_2_1) or (H_canaliculatus_M_contigs8048_1_1) or (H_canaliculatus_M_contigs3578_1_1) or (H_canaliculatus_M_contigs8425_1_1 and H_canaliculatus_M_contigs64173_1_1) or (H_canaliculatus_M_contigs12188_1_3) or (H_canaliculatus_M_contigs14757_1_1) or (H_canaliculatus_M_contigs48124_1_1) or (H_canaliculatus_M_contigs64173_1_1) or (H_canaliculatus_M_contigs49945_1_1) or (H_canaliculatus_M_contigs7699_2_1) or (H_canaliculatus_M_contigs6654_1_1) or (H_canaliculatus_M_contigs23565_1_2) or (H_canaliculatus_M_contigs6613_2_1) or (H_canaliculatus_M_contigs72229_1_1).
- a kinesin-microtubules complex + ATP + H2O -> a kinesin-microtubules complex + ADP + phosphate + H+ in the cytosol. minus-end-directed microtubule motor, encoded by (H_canaliculatus_M_contigs23879_1_1) or (H_canaliculatus_M_contigs3475_1_1) or (H_canaliculatus_M_contigs25603_1_1) or (H_canaliculatus_M_contigs39525_1_1) or (H_canaliculatus_M_contigs16981_1_1) or (H_canaliculatus_M_contigs2513_1_3) or (H_canaliculatus_M_contigs14155_1_1 and H_canaliculatus_M_contigs16107_1_2) or (H_canaliculatus_M_contigs153_1_1) or (H_canaliculatus_M_contigs7184_1_1) or (H_canaliculatus_M_contigs790_1_1) or (H_canaliculatus_M_contigs22002_1_1 and H_canaliculatus_M_contigs17782_1_1) or (H_canaliculatus_M_contigs3178_1_1) or (H_canaliculatus_M_contigs14963_1_1 and H_canaliculatus_M_contigs53038_2_1 and H_canaliculatus_M_contigs65623_1_1) or (H_canaliculatus_M_contigs843_1_4) or (H_canaliculatus_M_contigs7202_1_2) or (H_canaliculatus_M_contigs6613_1_1) or (H_canaliculatus_M_contigs16445_1_1) or (H_canaliculatus_M_contigs6049_2_1) or (H_canaliculatus_M_contigs30537_1_2 and H_canaliculatus_M_contigs9653_1_1 and H_canaliculatus_M_contigs3373_1_2) or (H_canaliculatus_M_contigs24_1_118) or (H_canaliculatus_M_contigs12349_1_1) or (H_canaliculatus_M_contigs17074_2_1 and H_canaliculatus_M_contigs521_1_1 and H_canaliculatus_M_contigs15942_1_1 and H_canaliculatus_M_contigs21740_2_1) or (H_canaliculatus_M_contigs71480_1_1 and H_canaliculatus_M_contigs53353_2_1) or (H_canaliculatus_M_contigs14757_1_1) or (H_canaliculatus_M_contigs19922_1_1) or (H_canaliculatus_M_contigs3760_1_2) or (H_canaliculatus_M_contigs3373_1_2) or (H_canaliculatus_M_contigs10532_1_1) or (H_canaliculatus_M_contigs34180_3_1) or (H_canaliculatus_M_contigs9653_1_1) or (H_canaliculatus_M_contigs22718_1_4) or (H_canaliculatus_M_contigs287_3_2) or (H_canaliculatus_M_contigs13978_1_1) or (H_canaliculatus_M_contigs344_1_1) or (H_canaliculatus_M_contigs1769_2_1) or (H_canaliculatus_M_contigs3477_1_1 and H_canaliculatus_M_contigs9850_1_1) or (H_canaliculatus_M_contigs9308_1_1 and H_canaliculatus_M_contigs28868_1_1) or (H_canaliculatus_M_contigs2465_2_1) or (H_canaliculatus_M_contigs23802_1_1) or (H_canaliculatus_M_contigs3653_1_1) or (H_canaliculatus_M_contigs165_1_1) or (H_canaliculatus_M_contigs521_2_1) or (H_canaliculatus_M_contigs18138_1_1) or (H_canaliculatus_M_contigs2157_1_1) or (H_canaliculatus_M_contigs1744_1_3 and H_canaliculatus_M_contigs23_3_1) or (H_canaliculatus_M_contigs6389_1_4) or (H_canaliculatus_M_contigs14559_1_1) or (H_canaliculatus_M_contigs1766_1_1) or (H_canaliculatus_M_contigs165_2_2) or (H_canaliculatus_M_contigs47148_1_1 and H_canaliculatus_M_contigs7128_1_1) or (H_canaliculatus_M_contigs16107_1_2) or (H_canaliculatus_M_contigs14606_1_1) or (H_canaliculatus_M_contigs15917_1_1) or (H_canaliculatus_M_contigs9653_1_1 and H_canaliculatus_M_contigs3373_1_2) or (H_canaliculatus_M_contigs14963_1_1) or (H_canaliculatus_M_contigs960_1_2) or (H_canaliculatus_M_contigs20384_1_2) or (H_canaliculatus_M_contigs8731_1_1) or (H_canaliculatus_M_contigs9931_1_1) or (H_canaliculatus_M_contigs24_1_118 and H_canaliculatus_M_contigs25603_1_1) or (H_canaliculatus_M_contigs3178_1_1 and H_canaliculatus_M_contigs70172_1_1 and H_canaliculatus_M_contigs6044_2_1 and H_canaliculatus_M_contigs60137_1_1 and H_canaliculatus_M_contigs790_1_1) or (H_canaliculatus_M_contigs2465_1_1 and H_canaliculatus_M_contigs2465_2_1) or (H_canaliculatus_M_contigs23_3_1) or (H_canaliculatus_M_contigs9850_1_1) or (H_canaliculatus_M_contigs306_1_1) or (H_canaliculatus_M_contigs1186_1_1) or (H_canaliculatus_M_contigs1299_2_4) or (H_canaliculatus_M_contigs21940_1_3) or (H_canaliculatus_M_contigs47148_1_1) or (H_canaliculatus_M_contigs719_1_4) or (H_canaliculatus_M_contigs13681_2_2) or (H_canaliculatus_M_contigs30174_1_1) or (H_canaliculatus_M_contigs40389_1_1) or (H_canaliculatus_M_contigs15280_1_5) or (H_canaliculatus_M_contigs17074_2_1) or (H_canaliculatus_M_contigs7184_2_1) or (H_canaliculatus_M_contigs60517_1_1) or (H_canaliculatus_M_contigs1991_2_1) or (H_canaliculatus_M_contigs18609_1_1) or (H_canaliculatus_M_contigs1658_2_1) or (H_canaliculatus_M_contigs22002_1_1) or (H_canaliculatus_M_contigs30537_1_2) or (H_canaliculatus_M_contigs14_1_1 and H_canaliculatus_M_contigs18138_1_1 and H_canaliculatus_M_contigs12349_1_1 and H_canaliculatus_M_contigs3760_1_2 and H_canaliculatus_M_contigs3475_1_1 and H_canaliculatus_M_contigs521_2_1 and H_canaliculatus_M_contigs27452_1_1) or (H_canaliculatus_M_contigs29229_1_2) or (H_canaliculatus_M_contigs6111_1_2) or (H_canaliculatus_M_contigs1867_1_1 and H_canaliculatus_M_contigs4197_2_1) or (H_canaliculatus_M_contigs6044_2_1) or (H_canaliculatus_M_contigs26990_1_1) or (H_canaliculatus_M_contigs1623_1_1) or (H_canaliculatus_M_contigs23468_1_1) or (H_canaliculatus_M_contigs41820_1_1) or (H_canaliculatus_M_contigs52261_1_1) or (H_canaliculatus_M_contigs10147_1_1) or (H_canaliculatus_M_contigs2513_1_3 and H_canaliculatus_M_contigs14606_1_1) or (H_canaliculatus_M_contigs6613_2_1) or (H_canaliculatus_M_contigs47456_1_1) or (H_canaliculatus_M_contigs45034_1_1) or (H_canaliculatus_M_contigs991_1_1) or (H_canaliculatus_M_contigs18165_1_1).
- a membrane compartment + ATP + H2O -> 2 a membrane compartment + ADP + phosphate + H+ in the cytosol. ATP phosphohydrolase (protein-secreting), encoded by (H_canaliculatus_M_contigs63820_1_1) or (H_canaliculatus_M_contigs9326_1_1) or (H_canaliculatus_M_contigs3387_1_1) or (H_canaliculatus_M_contigs63700_1_1) or (H_canaliculatus_M_contigs31690_1_1) or (H_canaliculatus_M_contigs39490_1_1 and H_canaliculatus_M_contigs27632_1_1) or (H_canaliculatus_M_contigs423_1_1) or (H_canaliculatus_M_contigs42187_2_1) or (H_canaliculatus_M_contigs39490_1_1) or (H_canaliculatus_M_contigs63700_1_1 and H_canaliculatus_M_contigs31690_1_1) or (H_canaliculatus_M_contigs75901_1_1 and H_canaliculatus_M_contigs76172_1_1) or (H_canaliculatus_M_contigs9326_1_1 and H_canaliculatus_M_contigs3387_1_1) or (H_canaliculatus_M_contigs42187_2_1 and H_canaliculatus_M_contigs39490_1_1 and H_canaliculatus_M_contigs27632_1_1 and H_canaliculatus_M_contigs23550_1_1) or (H_canaliculatus_M_contigs23550_1_1) or (H_canaliculatus_M_contigs76172_1_1).
- D-allose + ATP + H2O -> H+ + D-allose + ADP + phosphate in the cytosol. D-Allose ABC transport, encoded by (H_canaliculatus_M_contigs74492_1_1) or (H_canaliculatus_M_contigs58439_1_1).
- a sulfatide + H2O -> a cerebroside + H+ + sulfate in the cytosol. arylsulfatase A, encoded by (H_canaliculatus_M_contigs58034_1_1) or (H_canaliculatus_M_contigs56923_1_1).
- 3'-phosphoadenylyl-sulfate + a cerebroside -> a sulfatide + adenosine 3',5'-bisphosphate + H+ in the cytosol. 3'-phosphoadenosine-5'-phosphosulfate-cerebroside sulfotransferase, encoded by (H_canaliculatus_M_contigs12797_1_1) or (H_canaliculatus_M_contigs14139_1_1) or (H_canaliculatus_M_contigs29361_1_1) or (H_canaliculatus_M_contigs49436_1_1 and H_canaliculatus_M_contigs40628_1_1) or (H_canaliculatus_M_contigs9680_1_2).
- a [glutamine-synthetase]-L-tyrosine + ATP -> diphosphate + a [glutamine synthetase]-O4-(5'-adenylyl)-L-tyrosine in the cytosol. ATP:[L-glutamate:ammonia ligase (ADP-forming)] adenylyltransferase, encoded by (H_canaliculatus_M_contigs65881_1_1) or (H_canaliculatus_M_contigs61296_1_1).
- phosphate + a [glutamine synthetase]-O4-(5'-adenylyl)-L-tyrosine -> a [glutamine-synthetase]-L-tyrosine + ADP in the cytosol. GSDEADENYLATION-RXN, encoded by (H_canaliculatus_M_contigs65881_1_1) or (H_canaliculatus_M_contigs61296_1_1).
- S-adenosyl-L-methionine + a [phosphatase 2A protein] C-terminal L-leucine -> S-adenosyl-L-homocysteine + a [phosphatase 2A protein] C-terminal L-leucine methyl ester in the cytosol. LCMT1, encoded by (H_canaliculatus_M_contigs8832_1_1) or (H_canaliculatus_M_contigs66002_1_1) or (H_canaliculatus_M_contigs32876_1_1).
- a [phosphatase 2A protein] C-terminal L-leucine methyl ester + H2O -> a [phosphatase 2A protein] C-terminal L-leucine + methanol + H+ in the cytosol. PME-1, encoded by (H_canaliculatus_M_contigs25408_1_1) or (H_canaliculatus_M_contigs5872_2_1) or (H_canaliculatus_M_contigs5481_2_1).
- a menaquinol [cytosol] + 2 an oxidized c-type cytochrome [extracellular] -> a menaquinone [cytosol] + 2 H+ [extracellular] + 2 a reduced c-type cytochrome [extracellular]. menaquinol-cytochrome c reductase, encoded by (H_canaliculatus_M_contigs27444_1_1) or (H_canaliculatus_M_contigs28695_1_1) or (H_canaliculatus_M_contigs49283_1_1) or (H_canaliculatus_M_contigs43075_1_1) or (H_canaliculatus_M_contigs62946_1_1) or (H_canaliculatus_M_contigs212_1_1) or (H_canaliculatus_M_contigs21322_1_1) or (H_canaliculatus_M_contigs44648_1_1) or (H_canaliculatus_M_contigs44648_1_1 and H_canaliculatus_M_contigs43075_1_1) or (H_canaliculatus_M_contigs30030_2_1) or (H_canaliculatus_M_contigs28695_1_1 and H_canaliculatus_M_contigs27444_1_1) or (H_canaliculatus_M_contigs62069_1_1 and H_canaliculatus_M_contigs39202_2_1) or (H_canaliculatus_M_contigs32303_1_1).
- a menaquinone + NADH + H+ -> a menaquinol + NAD+ in the cytosol. RXN-20991, encoded by (H_canaliculatus_M_contigs9948_1_3) or (H_canaliculatus_M_contigs38226_1_3 and H_canaliculatus_M_contigs27211_1_1) or (H_canaliculatus_M_contigs32919_1_1 and H_canaliculatus_M_contigs44805_1_1 and H_canaliculatus_M_contigs6995_2_1 and H_canaliculatus_M_contigs3091_2_1 and H_canaliculatus_M_contigs51590_1_1) or (H_canaliculatus_M_contigs17669_1_1) or (H_canaliculatus_M_contigs38226_1_3 and H_canaliculatus_M_contigs17669_1_1 and H_canaliculatus_M_contigs27211_1_1) or (H_canaliculatus_M_contigs25454_1_1) or (H_canaliculatus_M_contigs27211_1_1) or (H_canaliculatus_M_contigs1424_3_1) or (H_canaliculatus_M_contigs18221_1_2).
- Na+ [cytosol] + a menaquinone [cytosol] + NADH [cytosol] + H+ [cytosol] -> a menaquinol [cytosol] + NAD+ [cytosol] + Na+ [extracellular]. RXN-22450, encoded by H_canaliculatus_M_contigs77435_1_1.
- (S)-dihydroorotate + a menaquinone -> orotate + a menaquinol in the cytosol. RXN0-6554, encoded by (H_canaliculatus_M_contigs54241_1_1 and H_canaliculatus_M_contigs31097_1_1 and H_canaliculatus_M_contigs59376_1_1) or (H_canaliculatus_M_contigs31097_1_1 and H_canaliculatus_M_contigs59376_1_1) or (H_canaliculatus_M_contigs59376_1_1) or (H_canaliculatus_M_contigs31097_1_1).
- NADH + a menaquinone + H+ -> a menaquinol + NAD+ in the cytosol. RXN0-5388, encoded by (H_canaliculatus_M_contigs38226_1_3 and H_canaliculatus_M_contigs27211_1_1) or (H_canaliculatus_M_contigs9948_1_3) or (H_canaliculatus_M_contigs17669_1_1) or (H_canaliculatus_M_contigs38226_1_3 and H_canaliculatus_M_contigs17669_1_1 and H_canaliculatus_M_contigs27211_1_1) or (H_canaliculatus_M_contigs25454_1_1) or (H_canaliculatus_M_contigs27211_1_1) or (H_canaliculatus_M_contigs1424_3_1) or (H_canaliculatus_M_contigs18221_1_2) or (H_canaliculatus_M_contigs32919_1_1 and H_canaliculatus_M_contigs44805_1_1 and H_canaliculatus_M_contigs6995_2_1 and H_canaliculatus_M_contigs3091_2_1 and H_canaliculatus_M_contigs51590_1_1).
- palmitoleoyl-CoA + a [Wnt protein]-L-serine -> CoA + a [Wnt protein]-O-palmitoleoyl-L-serine in the cytosol. RXN-16481, encoded by H_canaliculatus_M_contigs41476_1_1.
- a [Wnt protein]-O-palmitoleoyl-L-serine + H2O -> a [Wnt protein]-L-serine + palmitoleate + H+ in the cytosol. RXN-16482, encoded by H_canaliculatus_M_contigs58318_1_1 and H_canaliculatus_M_contigs62192_1_1.
- chitin + H2O -> chitin + N-Acetyl-D-glucosamine in the cytosol. D-Mannitol:NAD+ 2-oxidoreductase, encoded by H_canaliculatus_M_contigs8344_1_1.
- D-Galf + ATP + H2O -> D-Galf + ADP + phosphate + H+ in the cytosol. D-galactofuranose ABC transporter, encoded by (H_canaliculatus_M_contigs58439_1_1) or (H_canaliculatus_M_contigs74492_1_1).